Pathway: Butanoate metabolism - Pseudomonas vesperimontis
KEGG pathway pvq00650
Organism: Pseudomonas vesperimontis (Prokaryotes > Bacteria > other Gammaproteobacteria > Pseudomonas)
Projected from a reference pathway through KEGG orthologs, so not all of it need apply to this organism.
Only part of this genome's gene assignments is listed here.
Class: Metabolism > Carbohydrate metabolism

[Reactions]
* Pyruvate => (S)-2-Acetolactate. (S)-2-Acetolactate + CO2 <=> 2 Pyruvate (R00226, EC 2.2.1.6). Catalysed by acetolactate synthase I/III small subunit: ilvN (WOB24_04875).
* Crotonoyl-CoA <=> (S)-3-Hydroxybutanoyl-CoA. (S)-3-Hydroxybutanoyl-CoA <=> Crotonoyl-CoA + H2O (R03026, EC 4.2.1.17). Catalysed by 3-hydroxyacyl-CoA dehydrogenase / enoyl-CoA hydratase / 3-hydroxybutyryl-CoA epimerase / enoyl-CoA isomerase: fadB (WOB24_06910).
* (S)-3-Hydroxybutanoyl-CoA <=> Acetoacetyl-CoA. (S)-3-Hydroxybutanoyl-CoA + NAD+ <=> Acetoacetyl-CoA + NADH + H+ (R01975, EC 1.1.1.35). Catalysed by 3-hydroxyacyl-CoA dehydrogenase / enoyl-CoA hydratase / 3-hydroxybutyryl-CoA epimerase / enoyl-CoA isomerase: fadB.
* (S)-3-Hydroxybutanoyl-CoA <=> (R)-3-Hydroxybutanoyl-CoA (R03276, EC 5.1.2.3). Catalysed by 3-hydroxyacyl-CoA dehydrogenase / enoyl-CoA hydratase / 3-hydroxybutyryl-CoA epimerase / enoyl-CoA isomerase: fadB.
